A KEGG organism pathway
Organism: Deinococcus metallilatus (Prokaryotes > Bacteria > Deinococcota > Deinococcus)
Derived from the reference map by orthology, which does not show that the pathway is active here.

[Interactions and regulation (reference wiring, genes placed by orthology)]
  E5F05_20000 [desK] activates E5F05_20005 [desR] by phosphorylation.

[Genes]
  E5F05_05385: alkaline phosphatase [K01077; EC 3.1.3.1]
  pstS (E5F05_15720): phosphate ABC transporter substrate-binding protein PstS [K02040]
  E5F05_19190: response regulator transcription factor [K07665]
  E5F05_12075: tripartite tricarboxylate transporter permease [K07793]
  E5F05_12080: tripartite tricarboxylate transporter TctB family protein [K07794]
  E5F05_12085: tripartite tricarboxylate transporter substrate binding protein [K07795]
  E5F05_08015: heme A synthase [K02259; EC 1.17.99.9]
  dnaA (E5F05_05865): chromosomal replication initiator protein DnaA [K02313]
  E5F05_00895: CoA ester lyase [K01644; EC 4.1.3.34]
  E5F05_07695: CoA ester lyase [K01644; EC 4.1.3.34]
  E5F05_12495: CoA ester lyase [K01644; EC 4.1.3.34]
  E5F05_03585: NAD-dependent malic enzyme [K00027; EC 1.1.1.38]
  E5F05_19215: NAD-dependent malic enzyme [K00027; EC 1.1.1.38]
  E5F05_19230: NAD-dependent malic enzyme [K00027; EC 1.1.1.38]
  E5F05_17350: UDP-glucose/GDP-mannose dehydrogenase family protein [K00066; EC 1.1.1.132]
  E5F05_09725: ATP-binding cassette domain-containing protein [K09697; EC 7.2.2.4]
  E5F05_09720: ABC transporter permease [K09696]
  E5F05_20000: sensor histidine kinase [K07778; EC 2.7.13.3]
  E5F05_20005: response regulator transcription factor [K07693]
  E5F05_18535: P-II family nitrogen regulator [K04751]
  E5F05_14200: glutamine synthetase type III [K01915; EC 6.3.1.2]
  glnA (E5F05_14205): type I glutamate--ammonia ligase [K01915; EC 6.3.1.2]
  E5F05_11320: thiolase family protein [K00626; EC 2.3.1.9]
  E5F05_17960: acetyl-CoA C-acetyltransferase [K00626; EC 2.3.1.9]
  E5F05_07680: dicarboxylate/amino acid:cation symporter [K11103]
  E5F05_00645: type II secretion system protein [K02650]
  E5F05_18440: type II secretion system protein [K02650]
  E5F05_06440: PAS domain-containing protein [K13924; EC 2.1.1.80, 3.1.1.61]
  E5F05_06445: chemotaxis protein CheB [K03412; EC 3.1.1.61, 3.5.1.44]
  E5F05_06450: chemotaxis protein CheB [K03412; EC 3.1.1.61, 3.5.1.44]
  E5F05_12720: cyclic nucleotide-binding domain-containing protein [K10914]
  E5F05_13380: Crp/Fnr family transcriptional regulator [K10914]
  E5F05_14560: Crp/Fnr family transcriptional regulator [K10914]
  E5F05_20455: Crp/Fnr family transcriptional regulator [K10914]
  E5F05_01715: cytochrome ubiquinol oxidase subunit I [K00425; EC 7.1.1.7]
  E5F05_05290: cytochrome ubiquinol oxidase subunit I [K00425; EC 7.1.1.7]
  cydB (E5F05_01720): cytochrome d ubiquinol oxidase subunit II [K00426; EC 7.1.1.7]
  cydB (E5F05_05285): cytochrome d ubiquinol oxidase subunit II [K00426; EC 7.1.1.7]
  E5F05_10215: TolC family protein [K12340]
  E5F05_19940: TolC family protein [K12340]
  E5F05_11695: UDP-N-acetylglucosamine 2-epimerase (non-hydrolyzing) [K01791; EC 5.1.3.14]

Name of this pathway: Two-component system - Deinococcus metallilatus
KEGG pathway dmb02020
Class: Environmental Information Processing > Signal transduction
